Map2k3
Organism: Rattus norvegicus (translated from human by orthology)
Identifier: M0R7E7

Regulation collected from pathway and interaction resources:
- A6JJR8 acts on Map2k3 [HINT, HPRD, InnateDB, IntAct, KEGG, Lit-BM-17, PhosphoPoint, SPIKE; PMID 11279118, 17255949, 20213747, 23904011, 28628118, 32707033, 33961781, 9162092, 7750576, 8622669, 12384504, 12589052, 7839144, 9841871, 23602568, 26186194, 16189514]
- Map3k5 activates Map2k3 [ACSN, Cui2007, HINT, HPRD, InnateDB, IntAct, KEGG, NCI-PID, PhosphoSite, SIGNOR, SPIKE, SignaLink3, Wang, iPTMnet, phosphoELM; PMID 11274345, 12655147, 12738796, 18855897, 21614932, 16709866, 19805025, 19880523, 21771788, 19920149, 8974401, 11029458, 23331499]
- Taok2 activates Map2k3 [ACSN, HPRD, InnateDB, Lit-BM-17, NCI-PID, SIGNOR, SignaLink3, Wang, iPTMnet; PMID 11274345, 12738796, 18855897, 21614932, 10497253, 11279118, 9786855, 25241761, 17396146, 23331499]
- Map3k4 activates Map2k3 [ACSN, HINT, HPRD, InnateDB, KEGG, Lit-BM-17, PhosphoPoint, SIGNOR, Wang; PMID 11274345, 12738796, 18855897, 21614932, 15866172, 9841871, 25241761, 9305639]
- Taok1 activates Map2k3 [ACSN, HPRD, NCI-PID, SIGNOR, SignaLink3, Wang, iPTMnet; PMID 11274345, 12738796, 18855897, 21614932, 10497253, 9786855, 17396146, 23331499]
- Gadd45b activates Map2k3 [ACSN, NCI-PID, Wang; PMID 11274345, 12738796, 18855897, 21614932, 11175814, 12213961]
- Gadd45g (Growth arrest and DNA damage-inducible protein GADD45 gamma) activates Map2k3 [ACSN, NCI-PID, Wang; PMID 11274345, 12738796, 18855897, 21614932, 11175814, 12213961]
- Taok3 activates Map2k3 [ACSN, KEGG, NCI-PID, Wang; PMID 11274345, 12738796, 18855897, 21614932, 17396146, 9786855]
- A0A8I6A2T9 activates Map2k3 [NCI-PID, Wang; PMID 11304531, 11309380, 14970210, 15677464, 7592586]
- A6IYM5 activates Map2k3 [ACSN, Wang; PMID 11274345, 12655147, 12738796, 18855897, 21614932]
- Map3k7 (Mitogen-activated protein kinase kinase kinase 7) activates Map2k3 [Cui2007, KEGG, KEGG-MEDICUS, Macrophage, SIGNOR, SignaLink3, Wang; PMID 12791976, 17299140, 21902831, 23331499, 8663074]
- Tnfrsf1a activates Map2k3 [ACSN, Wang; PMID 11274345, 12655147, 12738796, 18855897, 21614932]
- Traf2 activates Map2k3 [ACSN, Wang; PMID 11274345, 12655147, 12738796, 18855897, 21614932]
- A0A0G2K8Y1 activates Map2k3 [InnateDB, KEGG, Kinexus, SIGNOR, Wang, iPTMnet; PMID 12761204, 11971971, 7839144, 9162092]
- Map3k1 activates Map2k3 [Cui2007, KEGG, Kinexus, NCI-PID, Wang; PMID 11971971, 7839144, 17143273, 9639556]
- Dyrk1b acts on Map2k3 [HINT, HPRD, InnateDB, PhosphoPoint, SPIKE; PMID 11980910, 12384504, 17145710]
- Lrrk2 activates Map2k3 [HINT, SIGNOR, SPIKE; PMID 19302196, 20067578, 20173330]
- Map2k3 acts on Map2k3 [HINT, InnateDB, PhosphoSite, iPTMnet, phosphoELM; PMID 7839144, 9162092, 8622669]
- Pkn1 activates Map2k3 [NCI-PID, SPIKE, Wang; PMID 11238375, 12761180, 17145710]
- Cdc42 activates Map2k3 [KEGG, NCI-PID, Wang; PMID 11704645, 14724572]
- Map3k11 (Mitogen-activated protein kinase kinase kinase 11) activates Map2k3 [HPRD, PhosphoSite, SIGNOR, SignaLink3, Wang, iPTMnet, phosphoELM; PMID 9003778, 23331499]
- Map3k20 activates Map2k3 [SignaLink3; PMID 11836244, 23331499]
- Mapk1 activates Map2k3 [SignaLink3; PMID 16709866, 23331499]
- Map3k10 (Mitogen-activated protein kinase kinase kinase 10) activates Map2k3 [NCI-PID, Wang; PMID 9639556]
- Map3k8 activates Map2k3 [HPRD, PhosphoSite, SPIKE, iPTMnet, phosphoELM; PMID 17637696]
- Mapk12 (Mitogen-activated protein kinase 12) acts on Map2k3 [HPRD, PhosphoPoint; PMID 11062067]
- Mapk3 (Mitogen-activated protein kinase 3) acts on Map2k3 [HPRD, InnateDB, NetPath, PhosphoPoint; PMID 8226933]
- Signalling regulators without a cited paper, each activates Map2k3: A0A8I5Y5L2, A6ISW1, A6J2Q3 [KEGG, Wang]; A0A8I5ZZB3, A0A8I6B409, A6I127, A6IKR9, A6JS67, A6K2B2, A6K873, A6KB73, B5DEM2, Calm1, Calm2, Calm2-ps2, Cxcl10, Daxx, F7F001, Faslg, Gnb1, Pf4, Rac2, Rac3, Tab2, Tgfb1, Tnf [Wang]; A0A8I6A5V4, A6K871, Ptk2b, Tab1, Traf6 [Cui2007, Wang]; A0A8I6AVV4, Dcaf1, Nr2c2, Rap1a, Rap1b, Rpain, Terf2ip [KEGG]
- Signalling regulators without a cited paper, each inhibits Map2k3: A6IMG4, Pebp1 [Wang]; Ppm1a [KEGG, Wang]
- Nfya induces transcription of Map2k3 [NTNU.Curated, ReMap, DoRothEA confidence D; PMID 20223820]
- Tp53 (Cellular tumor antigen p53) induces transcription of Map2k3 [ExTRI, NTNU.Curated, ReMap, DoRothEA confidence D; PMID 20223820]
- Zfp42 represses transcription of Map2k3 [ExTRI, NTNU.Curated; PMID 20463961]
- Zfp42 represses transcription of Map2k3 [ExTRI, NTNU.Curated; PMID 20463961]
- Binding partners, no direction known: Arrb1 [InnateDB, Lit-BM-17; PMID 16709866]; F7EK55 [Cui2007, HINT, IntAct, Lit-BM-17, Wang; PMID 32707033, 33961781, 25241761, 26186194]